A KEGG organism pathway
Organism: Microcaldota archaeon (Prokaryotes > Archaea > Microcaldota > unclassified Microcaldota)
Projected from a reference pathway through KEGG orthologs, so not all of it need apply to this organism.
Only part of this genome's gene assignments is listed here.

Reaction sequence 1 (genes listed for only part of it):
1) UMP <=> UDP. Reaction R00158.
2) UDP <=> UTP. ATP + UDP <=> ADP + UTP (R00156, EC 2.7.4.6). Catalysed by nucleoside-diphosphate kinase: ARM1_0337.
3) UTP => CTP. ATP + UTP + Ammonia <=> ADP + Orthophosphate + CTP (R00571, EC 6.3.4.2). Catalysed by CTP synthase: ARM1_0739. Alternatively: ATP + UTP + L-Glutamine + H2O <=> ADP + Orthophosphate + CTP + L-Glutamate (R00573, EC 6.3.4.2). Catalysed by CTP synthase: ARM1_0739.
4) CTP <=> CDP. ATP + CDP <=> ADP + CTP (R00570, EC 2.7.4.6). Catalysed by nucleoside-diphosphate kinase: ARM1_0337.

Reaction sequence 2:
1) ADP => dADP. dADP + Thioredoxin disulfide + H2O <=> Thioredoxin + ADP (R02017, EC 1.17.4.1). Catalysed by ribonucleoside-diphosphate reductase alpha chain: ARM1_0831.
2) dADP => dATP. ATP + dADP <=> ADP + dATP (R01137, EC 2.7.4.6). Catalysed by nucleoside-diphosphate kinase: ARM1_0337.
3) New starting compound: GDP => dGDP. dGDP + Thioredoxin disulfide + H2O <=> GDP + Thioredoxin (R02019, EC 1.17.4.1). Catalysed by ribonucleoside-diphosphate reductase alpha chain: ARM1_0831.
4) dGDP => dGTP. ATP + dGDP <=> ADP + dGTP (R01857, EC 2.7.4.6). Catalysed by nucleoside-diphosphate kinase: ARM1_0337.
5) New starting compound: CDP => dCDP. dCDP + Thioredoxin disulfide + H2O <=> Thioredoxin + CDP (R02024, EC 1.17.4.1). Catalysed by ribonucleoside-diphosphate reductase alpha chain: ARM1_0831.
6) dCDP <=> dCTP. ATP + dCDP <=> ADP + dCTP (R02326, EC 2.7.4.6). Catalysed by nucleoside-diphosphate kinase: ARM1_0337.
7) New starting compound: UDP => dUDP. dUDP + Thioredoxin disulfide + H2O <=> Thioredoxin + UDP (R02018, EC 1.17.4.1). Catalysed by ribonucleoside-diphosphate reductase alpha chain: ARM1_0831.
8) dUDP <=> dUTP. ATP + dUDP <=> ADP + dUTP (R02331, EC 2.7.4.6). Catalysed by nucleoside-diphosphate kinase: ARM1_0337.

Further reactions:
- dTMP => dTDP. ATP + dTMP <=> ADP + dTDP (R02094, EC 2.7.4.9). Catalysed by dTMP kinase: ARM1_0539.
- dTDP <=> dTTP. ATP + dTDP <=> ADP + dTTP (R02093, EC 2.7.4.6). Catalysed by nucleoside-diphosphate kinase: ARM1_0337.
- dUMP => dUDP. ATP + dUMP <=> ADP + dUDP (R02098, EC 2.7.4.9). Catalysed by dTMP kinase: ARM1_0539.
- Deoxyuridine => dUMP. ATP + Deoxyuridine <=> ADP + dUMP (R02099, EC 2.7.1.21). Catalysed by thymidine kinase: ARM1_0678.
- Thymidine => dTMP. ATP + Thymidine <=> ADP + dTMP (R01567, EC 2.7.1.21). Catalysed by thymidine kinase: ARM1_0678.
- CMP <=> CDP. ATP + CMP <=> ADP + CDP (R00512, EC 2.7.4.25). Catalysed by CMP/dCMP kinase: ARM1_0464.
- dCMP <=> dCDP. ATP + dCMP <=> ADP + dCDP (R01665, EC 2.7.4.25). Catalysed by CMP/dCMP kinase: ARM1_0464.
- 2'-Deoxy-5-hydroxymethylcytidine-5'-diphosphate => 2'-Deoxy-5-hydroxymethylcytidine-5'-triphosphate. 2'-Deoxy-5-hydroxymethylcytidine-5'-diphosphate + ATP <=> 2'-Deoxy-5-hydroxymethylcytidine-5'-triphosphate + ADP (R00139, EC 2.7.4.6). Catalysed by nucleoside-diphosphate kinase: ARM1_0337.
- dCTP => dUTP. dCTP + H2O <=> dUTP + Ammonia (R02325, EC 3.5.4.13). Catalysed by dCTP deaminase: ARM1_0361.

This pathway is Pyrimidine metabolism - Microcaldota archaeon.
KEGG pathway marv00240
Class: Metabolism > Nucleotide metabolism
